Organism: Cyprinus carpio. Proteins placed by automatic annotation (unreviewed entries).

Sub-pathway: L-cysteine from L-homocysteine and L-serine
Step 1 of 2: cystathionine beta-synthase (EC 4.2.1.22). Genes: ENSCCRG00010013550.1 (A0A8C1JQH8), LOC109054956 (A0A8C1LBW4), ENSCCRG00010031434.1 (A0A8C1M629), LOC109048102 (A0A8C1PLA0)
  L-homocysteine + L-serine = L,L-cystathionine + H2O [RHEA:10112]
Step 2 of 2: cystathionine gamma-lyase (EC 4.4.1.1); homocysteine desulfhydrase (EC 4.4.1.2). Genes: ENSCCRG00010030803.1 (A0A8C1QX41)
  L,L-cystathionine + H2O = 2-oxobutanoate + L-cysteine + NH4(+) [RHEA:14005]
  L-homocysteine + H2O = 2-oxobutanoate + hydrogen sulfide + NH4(+) + H(+) [RHEA:14501]
  L-homoserine = 2-oxobutanoate + NH4(+) [RHEA:24923]
  L-cysteine + H2O = hydrogen sulfide + pyruvate + NH4(+) + H(+) [RHEA:24931]
  L-selenocystathionine + H2O = L-selenocysteine + 2-oxobutanoate + NH4(+) [RHEA:31151]
Step 2 of 2: cystathionine gamma-lyase (EC 4.4.1.1); homocysteine desulfhydrase (EC 4.4.1.2). Genes: ENSCCRG00010029629.1 (A0A8C1M4K1), ENSCCRG00010031014.1 (A0A8C1M4T9), ENSCCRG00010030803.1 (A0A8C1M8R6)
  L,L-cystathionine + H2O = 2-oxobutanoate + L-cysteine + NH4(+) [RHEA:14005]
  L-homocysteine + H2O = 2-oxobutanoate + hydrogen sulfide + NH4(+) + H(+) [RHEA:14501]
  L-cysteine + H2O = hydrogen sulfide + pyruvate + NH4(+) + H(+) [RHEA:24931]
  L-homoserine = 2-oxobutanoate + NH4(+) [RHEA:24923]
  L-selenocystathionine + H2O = L-selenocysteine + 2-oxobutanoate + NH4(+) [RHEA:31151]
Step 2 of 2: cystathionine gamma-lyase (EC 4.4.1.1); homocysteine desulfhydrase (EC 4.4.1.2). Genes: ENSCCRG00010030803.1 (A0A8C1M2A7), ENSCCRG00010029629.1 (A0A8C1QWF0), ENSCCRG00010031014.1 (A0A8C1QXE9)
  L,L-cystathionine + H2O = 2-oxobutanoate + L-cysteine + NH4(+) [RHEA:14005]
  L-homoserine = 2-oxobutanoate + NH4(+) [RHEA:24923]
  L-homocysteine + H2O = 2-oxobutanoate + hydrogen sulfide + NH4(+) + H(+) [RHEA:14501]
  L-cysteine + H2O = hydrogen sulfide + pyruvate + NH4(+) + H(+) [RHEA:24931]
  L-selenocystathionine + H2O = L-selenocysteine + 2-oxobutanoate + NH4(+) [RHEA:31151]
Step 2 of 2: cystathionine gamma-lyase (EC 4.4.1.1); homocysteine desulfhydrase (EC 4.4.1.2). Genes: ENSCCRG00010029629.1 (A0A8C1LZ35), ENSCCRG00010031014.1 (A0A8C1M875)
  L,L-cystathionine + H2O = 2-oxobutanoate + L-cysteine + NH4(+) [RHEA:14005]
  L-homoserine = 2-oxobutanoate + NH4(+) [RHEA:24923]
  L-cysteine + H2O = hydrogen sulfide + pyruvate + NH4(+) + H(+) [RHEA:24931]
  L-homocysteine + H2O = 2-oxobutanoate + hydrogen sulfide + NH4(+) + H(+) [RHEA:14501]
  L-selenocystathionine + H2O = L-selenocysteine + 2-oxobutanoate + NH4(+) [RHEA:31151]
Step 2 of 2: cystathionine gamma-lyase (EC 4.4.1.1); homocysteine desulfhydrase (EC 4.4.1.2). Genes: ENSCCRG00010029629.1 (A0A8C1M189), ENSCCRG00010031014.1 (A0A8C1M3S7), ENSCCRG00010030803.1 (A0A8C1M565)
  L,L-cystathionine + H2O = 2-oxobutanoate + L-cysteine + NH4(+) [RHEA:14005]
  L-cysteine + H2O = hydrogen sulfide + pyruvate + NH4(+) + H(+) [RHEA:24931]
  L-homocysteine + H2O = 2-oxobutanoate + hydrogen sulfide + NH4(+) + H(+) [RHEA:14501]
  L-homoserine = 2-oxobutanoate + NH4(+) [RHEA:24923]
  L-selenocystathionine + H2O = L-selenocysteine + 2-oxobutanoate + NH4(+) [RHEA:31151]
Step 2 of 2: cystathionine gamma-lyase (EC 4.4.1.1); homocysteine desulfhydrase (EC 4.4.1.2). Genes: ENSCCRG00010029629.1 (A0A8C1M0L6), ENSCCRG00010030803.1 (A0A8C1M244)
  L,L-cystathionine + H2O = 2-oxobutanoate + L-cysteine + NH4(+) [RHEA:14005]
  L-cysteine + H2O = hydrogen sulfide + pyruvate + NH4(+) + H(+) [RHEA:24931]
  L-homoserine = 2-oxobutanoate + NH4(+) [RHEA:24923]
  L-homocysteine + H2O = 2-oxobutanoate + hydrogen sulfide + NH4(+) + H(+) [RHEA:14501]
  L-selenocystathionine + H2O = L-selenocysteine + 2-oxobutanoate + NH4(+) [RHEA:31151]

Pathway: L-cysteine biosynthesis (amino-acid biosynthesis) in Cyprinus carpio.
